Protoporphyrin-IX biosynthesis in Sulfurimonas crateris

Class: Porphyrin-containing compound metabolism. Proteins placed by automatic annotation (unreviewed entries).

Sub-pathway: 5-aminolevulinate from L-glutamyl-tRNA(Glu)
Step 1 of 2: glutamyl-tRNA reductase (EC 1.2.1.70). Genes: hemA (FCU45_03355, A0A4V6X699)
  (S)-4-amino-5-oxopentanoate + tRNA(Glu) + NADP(+) = L-glutamyl-tRNA(Glu) + NADPH + H(+) [RHEA:12344]
Step 2 of 2: glutamate-1-semialdehyde 2,1-aminomutase (EC 5.4.3.8). Genes: hemL (FCU45_04160, A0A4U2Z672)
  (S)-4-amino-5-oxopentanoate = 5-aminolevulinate [RHEA:14265]

Sub-pathway: coproporphyrinogen-III from 5-aminolevulinate
Step 1 of 4: porphobilinogen synthase (EC 4.2.1.24). Genes: hemB (FCU45_02065, A0A4U2ZA05)
  2 5-aminolevulinate = porphobilinogen + 2 H2O + H(+) [RHEA:24064]
Step 2 of 4: hydroxymethylbilane synthase (EC 2.5.1.61). Genes: hemC (FCU45_03375, A0A4U2Z7S8)
  4 porphobilinogen + H2O = hydroxymethylbilane + 4 NH4(+) [RHEA:13185]
Step 3 of 4: uroporphyrinogen-III synthase (EC 4.2.1.75). Genes: FCU45_05490 (A0A4U2Z5P9)
  hydroxymethylbilane = uroporphyrinogen III + H2O [RHEA:18965]
Step 4 of 4: uroporphyrinogen decarboxylase (EC 4.1.1.37). Genes: hemE (FCU45_07015, A0A4U2Z5T5)
  uroporphyrinogen III + 4 H(+) = coproporphyrinogen III + 4 CO2 [RHEA:19865]

Sub-pathway: protoporphyrinogen-IX from coproporphyrinogen-III (AdoMet route)
Step 1 of 1: coproporphyrinogen dehydrogenase (EC 1.3.98.3). Genes: hemN (FCU45_07780, A0A4V5TLW5)
  coproporphyrinogen III + 2 S-adenosyl-L-methionine = protoporphyrinogen IX + 2 5'-deoxyadenosine + 2 L-methionine + 2 CO2 [RHEA:15425]

Sub-pathway: protoporphyrin-IX from protoporphyrinogen-IX
Step 1 of 1. Genes: hemJ (FCU45_02090, A0A4U2ZD89)
  protoporphyrinogen IX + 3 A = protoporphyrin IX + 3 AH2 [RHEA:62000]
